Target: Otud3
Organism: Rattus norvegicus (translated from human by orthology)
Identifier: D4A7M3

Regulation collected from pathway and interaction resources:
1. A6JNT8 regulates transcription of Otud3 [PAZAR; PMID 19505939]